Protein modification > acetylation > NatB N-terminal acetylase complex > auxiliary component NAA25
Vanilla planifolia, MapMan bin assignment (PLAZA 5.0)

Identifier: 18.2.2.2
Parent bin: Protein modification > acetylation > NatB N-terminal acetylase complex

Genes assigned to this bin (1):
- HPP92_003240
